A KEGG organism pathway
Organism: Ostreococcus lucimarinus (Eukaryotes > Plants > Green algae > Mamiellophyceae)
Derived from the reference map by orthology, which does not show that the pathway is active here.

Reactions:
[Dihydrolipoyllysine-residue succinyltransferase] S-glutaryldihydrolipoyllysine => Glutaryl-CoA. Glutaryl-CoA + Enzyme N6-(dihydrolipoyl)lysine <=> CoA + [Dihydrolipoyllysine-residue succinyltransferase] S-glutaryldihydrolipoyllysine (R02571, EC 2.3.1.61). Catalysed by 2-oxoglutarate dehydrogenase E2 component (dihydrolipoamide succinyltransferase): dlsT (OSTLU_119464).
Enzyme N6-(dihydrolipoyl)lysine => Enzyme N6-(lipoyl)lysine. Enzyme N6-(dihydrolipoyl)lysine + NAD+ <=> Enzyme N6-(lipoyl)lysine + NADH + H+ (R07618, EC 1.8.1.4). Catalysed by dihydrolipoyl dehydrogenase: OSTLU_26614, OSTLU_15203.
L-Hydroxylysine => 5-Phosphooxy-L-lysine. GTP + L-Hydroxylysine <=> GDP + 5-Phosphooxy-L-lysine (R03378, EC 2.7.1.81). Catalysed by hydroxylysine kinase: OSTLU_27007.
Protein lysine => Protein N6-methyl-L-lysine. Protein lysine + S-Adenosyl-L-methionine <=> Protein N6-methyl-L-lysine + S-Adenosyl-L-homocysteine (R03875, EC 2.1.1.354, 2.1.1.355, 2.1.1.60). Catalysed by [histone H3]-lysine9 N-trimethyltransferase SUV39H: SDG3507 (OSTLU_25709); calmodulin-lysine N-methyltransferase: OSTLU_92228; [histone H3]-lysine4 N-trimethyltransferase ATXR3: SDG3527 (OSTLU_88595), SDG3514 (OSTLU_32372).
Protein N6-methyl-L-lysine => Protein N6,N6-dimethyl-L-lysine. S-Adenosyl-L-methionine + Protein N6-methyl-L-lysine <=> S-Adenosyl-L-homocysteine + Protein N6,N6-dimethyl-L-lysine (R04866, EC 2.1.1.354, 2.1.1.355, 2.1.1.60). Catalysed by [histone H3]-lysine9 N-trimethyltransferase SUV39H: SDG3507; calmodulin-lysine N-methyltransferase: OSTLU_92228; [histone H3]-lysine4 N-trimethyltransferase ATXR3: SDG3527, SDG3514.
Protein N6,N6-dimethyl-L-lysine => Protein N6,N6,N6-trimethyl-L-lysine. S-Adenosyl-L-methionine + Protein N6,N6-dimethyl-L-lysine <=> S-Adenosyl-L-homocysteine + Protein N6,N6,N6-trimethyl-L-lysine (R04867, EC 2.1.1.354, 2.1.1.355, 2.1.1.60). Catalysed by [histone H3]-lysine9 N-trimethyltransferase SUV39H: SDG3507; calmodulin-lysine N-methyltransferase: OSTLU_92228; [histone H3]-lysine4 N-trimethyltransferase ATXR3: SDG3527, SDG3514.
4-Trimethylammoniobutanal => 4-Trimethylammoniobutanoate. 4-Trimethylammoniobutanal + NAD+ + H2O <=> 4-Trimethylammoniobutanoate + NADH + H+ (R03283, EC 1.2.1.3). Catalysed by aldehyde dehydrogenase (NAD+): OSTLU_13873.

Name of this pathway: Lysine degradation - Ostreococcus lucimarinus
KEGG pathway olu00310
Class: Metabolism > Amino acid metabolism
